A KEGG organism pathway
Organism: Candidatus Electrothrix laxa (Prokaryotes > Bacteria > Thermodesulfobacteriota > Electrothrix)
Genes are placed on KEGG's reference pathway by orthology. The organism may not use every step.
Only part of this genome's gene assignments is listed here.

## Interactions and regulation (reference wiring, genes placed by orthology)
* Key: -> activation, -| inhibition, => induced expression, =| repressed expression, --- binding, -+- dissociation, ..> indirect effect, -/- lost interaction, ... state change.
* Nitrogen is linked to ptsN (relation type not given)

## Genes
* ptsN (KKHLCK_14170): nitrogen PTS system EIIA component [K02806; EC 2.7.1.-]

Name of this pathway: Phosphotransferase system (PTS) - Candidatus Electrothrix laxa
KEGG pathway elax02060
Class: Environmental Information Processing > Membrane transport
